Protein biosynthesis > ribosome biogenesis > large ribosomal subunit (LSU) > LSU processome > pre-60S ribosomal subunit nuclear export > NOC export complexes > component NOC3
Coffea canephora, MapMan bin assignment (PLAZA 5.0)

Identifier: 17.1.2.2.2.1.3
Parent bin: Protein biosynthesis > ribosome biogenesis > large ribosomal subunit (LSU) > LSU processome > pre-60S ribosomal subunit nuclear export > NOC export complexes

Genes assigned to this bin (1):
- Cc05_g16260
